Protein homeostasis > ubiquitin-proteasome system > ubiquitin-fold protein conjugation > Cullin-based ubiquitylation complexes > CUL4-DDB1 E3 ubiquitin ligase complexes > substrate adaptor activities
Lotus japonicus, MapMan bin assignment (MapMan store resource 543)

Identifier: 19.2.2.8.3.4
Parent bin: Protein homeostasis > ubiquitin-proteasome system > ubiquitin-fold protein conjugation > Cullin-based ubiquitylation complexes > CUL4-DDB1 E3 ubiquitin ligase complexes
Child terms with annotated genes: Protein homeostasis > ubiquitin-proteasome system > ubiquitin-fold protein conjugation > Cullin-based ubiquitylation complexes > CUL4-DDB1 E3 ubiquitin ligase complexes > substrate adaptor activities > substrate adaptor (OZS3) (1); Protein homeostasis > ubiquitin-proteasome system > ubiquitin-fold protein conjugation > Cullin-based ubiquitylation complexes > CUL4-DDB1 E3 ubiquitin ligase complexes > substrate adaptor activities > substrate adaptor (ABD1) (2); Protein homeostasis > ubiquitin-proteasome system > ubiquitin-fold protein conjugation > Cullin-based ubiquitylation complexes > CUL4-DDB1 E3 ubiquitin ligase complexes > substrate adaptor activities > substrate adaptor (ASG2) (1); Protein homeostasis > ubiquitin-proteasome system > ubiquitin-fold protein conjugation > Cullin-based ubiquitylation complexes > CUL4-DDB1 E3 ubiquitin ligase complexes > substrate adaptor activities > COP1-SPA substrate adaptor subcomplex (4)

Protein homeostasis > ubiquitin-proteasome system > ubiquitin-fold protein conjugation > Cullin-based ubiquitylation complexes > CUL4-DDB1 E3 ubiquitin ligase complexes > substrate adaptor activities > substrate adaptor (OZS3) (1):
- lotjagi1g1v0702900

Protein homeostasis > ubiquitin-proteasome system > ubiquitin-fold protein conjugation > Cullin-based ubiquitylation complexes > CUL4-DDB1 E3 ubiquitin ligase complexes > substrate adaptor activities > substrate adaptor (ABD1) (2):
lotjagi3g1v0184800_lc lotjagi5g1v0351200

Protein homeostasis > ubiquitin-proteasome system > ubiquitin-fold protein conjugation > Cullin-based ubiquitylation complexes > CUL4-DDB1 E3 ubiquitin ligase complexes > substrate adaptor activities > substrate adaptor (ASG2) (1):
lotjagi1g1v0349000

Protein homeostasis > ubiquitin-proteasome system > ubiquitin-fold protein conjugation > Cullin-based ubiquitylation complexes > CUL4-DDB1 E3 ubiquitin ligase complexes > substrate adaptor activities > COP1-SPA substrate adaptor subcomplex (4):
- lotjagi3g1v0392500
- lotjagi3g1v0153000
- lotjagi1g1v0067500
- lotjagi2g1v0440100
